Organism: Photorhabdus stackebrandtii. Proteins placed by automatic annotation (unreviewed entries).

Member: ADP-glyceromanno-heptose 6-epimerase (EC 5.1.3.20). Genes: hldD (C5470_08305, A0A7X5QLA7)
  ADP-D-glycero-beta-D-manno-heptose = ADP-L-glycero-beta-D-manno-heptose [RHEA:17577]
Member: D-glycero-beta-D-manno-heptose-7-phosphate kinase (EC 2.7.1.167); D-glycero-beta-D-manno-heptose 1-phosphate adenylyltransferase (EC 2.7.7.70). Genes: hldE (C5470_07585, A0A7X5QKT5)
  D-glycero-beta-D-manno-heptose 7-phosphate + ATP = D-glycero-beta-D-manno-heptose 1,7-bisphosphate + ADP + H(+) [RHEA:27473]
  D-glycero-beta-D-manno-heptose 1-phosphate + ATP + H(+) = ADP-D-glycero-beta-D-manno-heptose + diphosphate [RHEA:27465]
Member: lipid IVA 3-deoxy-D-manno-octulosonic acid transferase (EC 2.4.99.12); (Kdo)-lipid IVA 3-deoxy-D-manno-octulosonic acid transferase (EC 2.4.99.13). Genes: C5470_08260 (A0A7X5QLJ8)
  lipid IVA (E. coli) + CMP-3-deoxy-beta-D-manno-octulosonate = alpha-Kdo-(2->6)-lipid IVA (E. coli) + CMP + H(+) [RHEA:28066]
  alpha-Kdo-(2->6)-lipid IVA (E. coli) + CMP-3-deoxy-beta-D-manno-octulosonate = alpha-Kdo-(2->4)-alpha-Kdo-(2->6)-lipid IVA (E. coli) + CMP + H(+) [RHEA:28062]

Pathway: LPS core biosynthesis (bacterial outer membrane biogenesis) in Photorhabdus stackebrandtii.
